DTDP-L-rhamnose biosynthesis in Sphingomonas gei

Class: Carbohydrate biosynthesis. Proteins placed by automatic annotation (unreviewed entries).

Member: dTDP-4-dehydrorhamnose reductase (EC 1.1.1.133). Genes: E5A73_03970 (A0A4V3R012)
  dTDP-beta-L-rhamnose + NADP(+) = dTDP-4-dehydro-beta-L-rhamnose + NADPH + H(+) [RHEA:21796]
